Acarbose and validamycin biosynthesis - Corynebacterium glucuronolyticum
KEGG pathway cglu00525
Organism: Corynebacterium glucuronolyticum (Prokaryotes > Bacteria > Actinomycetota > Corynebacterium)
Projected from a reference pathway through KEGG orthologs, so not all of it need apply to this organism.
Class: Metabolism > Biosynthesis of other secondary metabolites

Reactions:
  D-Glucose 1-phosphate => dTDP-glucose. dTTP + D-Glucose 1-phosphate <=> Diphosphate + dTDP-glucose (R02328, EC 2.7.7.24). Catalysed by glucose-1-phosphate thymidylyltransferase: rfbA (I6J20_07715).
  dTDP-glucose => dTDP-4-oxo-6-deoxy-D-glucose. dTDP-glucose <=> dTDP-4-oxo-6-deoxy-D-glucose + H2O (R06513, EC 4.2.1.46). Catalysed by dTDP-glucose 4,6-dehydratase: rfbB (I6J20_07740).

Compounds on the reference map, across all species:
D-Glucose 1-phosphate; dTDP-glucose; dTDP-4-amino-4,6-dideoxy-D-glucose; Acarbose; dTDP-4-oxo-6-deoxy-D-glucose; Validamycin A; 2-epi-5-epi-Valiolone; 2-epi-5-epi-Valiolone 7-phosphate; 5-epi-Valiolone 7-phosphate; 5-epi-Valiolone; 2-Keto-5-epi-valiolone; Valienone; Valienone 7-phosphate; Salbostatin; Cetoniacytone A; Validoxylamine A; alpha-D-Sedoheptulopyranose 7-phosphate; Acarbose 7IV-phosphate; 5-epi-Valiolol 7-phosphate; 1-epi-Valienol 7-phosphate; 1,7-Diphospho-1-epi-valienol; NDP-1-epi-valienol 7-phosphate; dTDP-acarviose-7-phosphate; 1-epi-Valienol 1-phosphate; NDP-1-epi-valienol; Salbostatin 6'-phosphate; Validamine 7-phosphate; Validone 7-phosphate; Validoxylamine A 7'-phosphate; 2-Amino-5-epi-valiolone; 2-Aminovalienone; Cetoniacytone B; Validamycin B; Valienol 1-phosphate; GDP-valienol; Valienol 7-phosphate

Related pathways:
  Pentose phosphate pathway; Amino sugar and nucleotide sugar metabolism
